A KEGG organism pathway
Organism: Azospira inquinata (Prokaryotes > Bacteria > Betaproteobacteria > Azospira)
Genes are placed on KEGG's reference pathway by orthology. The organism may not use every step.
Only part of this genome's gene assignments is listed here.

[Reaction sequence 1]
1) L-Glutamate => N-Acetyl-L-glutamate. Acetyl-CoA + L-Glutamate <=> CoA + N-Acetyl-L-glutamate (R00259, EC 2.3.1.1). Catalysed by glutamate N-acetyltransferase / amino-acid N-acetyltransferase: argJ (Azoinq_04170); amino-acid N-acetyltransferase: argA (Azoinq_03700).
2) N-Acetyl-L-glutamate => N-Acetyl-L-glutamate 5-phosphate. ATP + N-Acetyl-L-glutamate <=> ADP + N-Acetyl-L-glutamate 5-phosphate (R02649, EC 2.7.2.8). Catalysed by acetylglutamate kinase: argB (Azoinq_04655).
3) N-Acetyl-L-glutamate 5-phosphate => N-Acetyl-L-glutamate 5-semialdehyde. N-Acetyl-L-glutamate 5-semialdehyde + Orthophosphate + NADP+ <=> N-Acetyl-L-glutamate 5-phosphate + NADPH + H+ (R03443, EC 1.2.1.38). Catalysed by N-acetyl-gamma-glutamyl-phosphate reductase: argC (Azoinq_06750).
4) N-Acetyl-L-glutamate 5-semialdehyde => N-Acetylornithine. N-Acetylornithine + 2-Oxoglutarate <=> N-Acetyl-L-glutamate 5-semialdehyde + L-Glutamate (R02283, EC 2.6.1.11). Catalysed by acetylornithine/N-succinyldiaminopimelate aminotransferase: Azoinq_03360, Azoinq_11570.
5) N-Acetylornithine <=> L-Ornithine. N-Acetylornithine + L-Glutamate <=> L-Ornithine + N-Acetyl-L-glutamate (R02282, EC 2.3.1.35). Catalysed by glutamate N-acetyltransferase / amino-acid N-acetyltransferase: argJ.

[Reaction sequence 2]
1) Carbamoyl phosphate + L-Ornithine => L-Citrulline. Carbamoyl phosphate + L-Ornithine <=> Orthophosphate + L-Citrulline (R01398, EC 2.1.3.3). Catalysed by ornithine carbamoyltransferase: argF (Azoinq_11575).
2) L-Citrulline + L-Aspartate => N-(L-Arginino)succinate. ATP + L-Citrulline + L-Aspartate <=> AMP + Diphosphate + N-(L-Arginino)succinate (R01954, EC 6.3.4.5). Catalysed by argininosuccinate synthase: Azoinq_11580.
3) N-(L-Arginino)succinate => L-Arginine + Fumarate. N-(L-Arginino)succinate <=> Fumarate + L-Arginine (R01086, EC 4.3.2.1). Catalysed by argininosuccinate lyase: argH (Azoinq_10100).

[Reaction sequence 3 (genes listed for only part of it)]
1) Ammonia => L-Glutamine. ATP + L-Glutamate + Ammonia <=> ADP + Orthophosphate + L-Glutamine (R00253, EC 6.3.1.2). Catalysed by glutamine synthetase: glnT (Azoinq_06655), glnA (Azoinq_09145).
2) L-Glutamine => Carbamoyl phosphate. 2 ATP + L-Glutamine + HCO3- + H2O <=> 2 ADP + Orthophosphate + L-Glutamate + Carbamoyl phosphate (R00575, EC 6.3.5.5). Catalysed by carbamoyl-phosphate synthase large subunit: carB (Azoinq_12085); carbamoyl-phosphate synthase small subunit: carA (Azoinq_12080).
3) Carbamoyl phosphate => L-Citrulline. Reaction R01398 (argF), as in step 1 of reaction sequence 2.
4) L-Citrulline => N-(L-Arginino)succinate. Reaction R01954 (Azoinq_11580), as in step 2 of reaction sequence 2.
5) N-(L-Arginino)succinate => L-Arginine. Reaction R01086 (argH), as in step 3 of reaction sequence 2.
6) L-Arginine => CO2 + Ammonia. Reaction R13308.

[Further reactions]
- L-Arginine => L-Ornithine + Urea. L-Arginine + H2O <=> L-Ornithine + Urea (R00551, EC 3.5.3.1). Catalysed by arginase: Azoinq_07585.
- L-Glutamine => Ammonia. L-Glutamine + H2O <=> L-Glutamate + Ammonia (R00256, EC 6.3.5.5). Catalysed by carbamoyl-phosphate synthase large subunit: carB; carbamoyl-phosphate synthase small subunit: carA.
- Urea => Ammonia + HCO3-. Urea + 2 H2O <=> HCO3- + 2 Ammonia (R13420, EC 3.5.1.5). Catalysed by urease subunit alpha: ureC (Azoinq_08315), ureC (Azoinq_12995); urease subunit beta: ureB (Azoinq_08320), Azoinq_13000; urease subunit gamma: ureA (Azoinq_08325), ureA (Azoinq_13005).
- 2-Oxoglutarate => L-Glutamate. L-Alanine + 2-Oxoglutarate <=> Pyruvate + L-Glutamate (R00258, EC 2.6.1.2). Catalysed by alanine-synthesizing transaminase: Azoinq_01800.

Name of this pathway: Arginine biosynthesis - Azospira inquinata
KEGG pathway aiq00220
Class: Metabolism > Amino acid metabolism

[Modules complete in this genome]
- Ornithine biosynthesis, glutamate => ornithine (M00028)
- Arginine biosynthesis, ornithine => arginine (M00844)
